Protoheme biosynthesis in Streptomyces antioxidans

Class: Porphyrin-containing compound metabolism. Proteins placed by automatic annotation (unreviewed entries).

Member: coproporphyrin ferrochelatase (EC 4.99.1.9). Genes: cpfC (VT50_0224755, A0A1V4D057)
  Fe-coproporphyrin III + 2 H(+) = coproporphyrin III + Fe(2+) [RHEA:49572]
